# Viral carcinogenesis - Lemur catta (Ring-tailed lemur)
KEGG pathway lcat05203
Organism: Lemur catta (Ring-tailed lemur) (Eukaryotes > Animals > Mammals > Primates)
Derived from the reference map by orthology, which does not show that the pathway is active here.
Class: Human Diseases > Cancer: overview

[Interactions and regulation (reference wiring, genes placed by orthology)]
  MDM2/123627975 [MDM2] inhibits TP53.
  CREBBP/EP300 inhibits TP53.
  PSMC1 inhibits RB1.

[Genes]
  PKM (123623785): pyruvate kinase PKM isoform X1 [K00873; EC 2.7.1.40]
  PIK3CB (123629856): phosphatidylinositol 4,5-bisphosphate 3-kinase catalytic subunit beta isoform isoform X1 [K00922; EC 2.7.1.153]
  PIK3CA (123630278): phosphatidylinositol 4,5-bisphosphate 3-kinase catalytic subunit alpha isoform [K00922; EC 2.7.1.153]
  PIK3CD (123634506): phosphatidylinositol 4,5-bisphosphate 3-kinase catalytic subunit delta isoform [K00922; EC 2.7.1.153]
  CDK1 (123649668): cyclin-dependent kinase 1 [K02087; EC 2.7.11.22, 2.7.11.23]
  CDK4 (123639589): cyclin-dependent kinase 4 [K02089; EC 2.7.11.22]
  CDK6 (123647595): cyclin-dependent kinase 6 isoform X1 [K02091; EC 2.7.11.22]
  ATP6V0D1 (123625207): V-type proton ATPase subunit d 1 [K02146]
  ATP6V0D2 (123644814): V-type proton ATPase subunit d 2 [K02146]
  BAD (123641429): bcl2-associated agonist of cell death isoform X1 [K02158]
  BAX (123623846): apoptosis regulator BAX isoform X1 [K02159]
  CASP3 (123638644): caspase-3 isoform X1 [K02187; EC 3.4.22.56]
  CDK2 (123639673): cyclin-dependent kinase 2 isoform X1 [K02206; EC 2.7.11.22]
  CHEK1 (123641207): serine/threonine-protein kinase Chk1 isoform X1 [K02216; EC 2.7.11.1]
  POLB (123626608): DNA polymerase beta [K02330; EC 2.7.7.7, 4.2.99.-]
  NFKB1 (123627206): nuclear factor NF-kappa-B p105 subunit isoform X1 [K02580]
  123634187: phosphatidylinositol 3-kinase regulatory subunit gamma [K02649]
  PIK3R2 (123639706): phosphatidylinositol 3-kinase regulatory subunit beta [K02649]
  PIK3R1 (123648578): phosphatidylinositol 3-kinase regulatory subunit alpha isoform X1 [K02649]
  HRAS (123642937): GTPase HRas isoform X1 [K02833]
  PSMC1 (123645645): 26S proteasome regulatory subunit 4 [K03062]
  TBPL2 (123620780): TATA box-binding protein-like 2 [K03120]
  TBPL1 (123633292): TATA box-binding protein-like 1 [K03120]
  TBP (123633474): TATA-box-binding protein [K03120]
  GTF2A1L (123638514): transcription initiation factor TFIIA large subunit [K03122]
  GTF2A1 (123645923): transcription initiation factor TFIIA large subunit [K03122]
  GTF2A2 (123623395): transcription initiation factor TFIIA small subunit [K03123]
  123647224: transcription initiation factor TFIIA small subunit [K03123]
  GTF2B (123635432): transcription initiation factor TFIIB [K03124]
  GTF2E1 (123630499): transcription initiation factor TFIIE subunit alpha [K03136]
  GTF2E2 (123626503): transcription initiation factor TFIIE subunit beta [K03137]
  GTF2H1 (123642504): transcription initiation factor TFIIH subunit 1 [K03141]
  123648629: transcription initiation factor TFIIH subunit 2 [K03142]
  GTF2H3 (123626125): transcription initiation factor TFIIH subunit 3 [K03143]
  GTF2H4 (123631706): transcription initiation factor TFIIH subunit 4 [K03144]
  LTBR (123640133): tumor necrosis factor receptor superfamily member 3 isoform X1 [K03159]
  TRADD (123625188): tumor necrosis factor receptor type 1-associated DEATH domain protein isoform X1 [K03171]
  TRAF1 (123646265): TNF receptor-associated factor 1 [K03172]
  TRAF2 (123645603): TNF receptor-associated factor 2 isoform X1 [K03173; EC 2.3.2.27]
  TRAF3 (123644162): TNF receptor-associated factor 3 isoform X1 [K03174]
  CDC20 (123634247): cell division cycle protein 20 homolog [K03363]
  123648188: LOW QUALITY PROTEIN: cell division cycle protein 20 homolog [K03363]
  SKP2 (123648646): S-phase kinase-associated protein 2 [K03875]
  C3 (123635930): complement C3 [K03990]
  CCR3 (123623098): C-C chemokine receptor type 3 [K04178]
  CCR4 (123627760): C-C chemokine receptor type 4 [K04179]
  CCR5 (123623100): C-C chemokine receptor type 5 [K04180]
  CCR8 (123623138): C-C chemokine receptor type 8 [K04183]
  PRKACB (123635476): cAMP-dependent protein kinase catalytic subunit beta isoform X1 [K04345; EC 2.7.11.11]
  PRKACA (123637748): cAMP-dependent protein kinase catalytic subunit alpha isoform X1 [K04345; EC 2.7.11.11]
  GRB2 (123650792): growth factor receptor-bound protein 2 [K04364]
  MAPK1 (123626228): mitogen-activated protein kinase 1 [K04371; EC 2.7.11.24]
  MAPK3 (123632778): mitogen-activated protein kinase 3 isoform X1 [K04371; EC 2.7.11.24]
  ATF4 (123640339): cyclic AMP-dependent transcription factor ATF-4 [K04374]
  SRF (123631905): serum response factor [K04378]
  RAC1 (123631548): ras-related C3 botulinum toxin substrate 1 [K04392]
  CDC42 (123635868): cell division control protein 42 homolog [K04393]
  CASP8 (123643895): caspase-8 isoform X1 [K04398; EC 3.4.22.61]
  MAPKAPK2 (123627136): MAP kinase-activated protein kinase 2 [K04443; EC 2.7.11.1]
  JUN (123635592): transcription factor AP-1 [K04448]
  ATF2 (123643408): cyclic AMP-dependent transcription factor ATF-2 isoform X1 [K04450]
  TP53 (123650900): cellular tumor antigen p53 [K04451]
  NFKB2 (123650084): nuclear factor NF-kappa-B p100 subunit isoform X1 [K04469]
  CREBBP (123632318): CREB-binding protein isoform X1 [K04498; EC 2.3.1.48]
  EP300 (123640316): histone acetyltransferase p300 [K04498; EC 2.3.1.48]
  CCND1 (123642799): G1/S-specific cyclin-D1 isoform X1 [K04503]
  RHOA (123623278): transforming protein RhoA [K04513]
  123643616: transforming protein RhoA-like [K04513]
  RBL1 (123622367): retinoblastoma-like protein 1 [K04681]
  CDKN2B (123646043): cyclin-dependent kinase 4 inhibitor B isoform X1 [K04685]
  STAT3 (123620960): signal transducer and activator of transcription 3 isoform X1 [K04692]
  IRF9 (123650803): interferon regulatory factor 9 [K04693]
  NFKBIA (123650127): NF-kappa-B inhibitor alpha [K04734]
  RELA (123641353): transcription factor p65 isoform X1 [K04735]
  IL6ST (123647990): interleukin-6 receptor subunit beta isoform X1 [K05060]
  IRF3 (123623813): interferon regulatory factor 3 isoform X1 [K05411]
  ACTN4 (123624368): alpha-actinin-4 isoform X1 [K05699]
  ACTN1 (123647516): alpha-actinin-1 isoform X1 [K05699]
  SRC (123622361): proto-oncogene tyrosine-protein kinase Src [K05704; EC 2.7.10.2]
  PXN (123625938): paxillin isoform X1 [K05760]
  GSN (123646106): gelsolin isoform X1 [K05768]
  SCIN (123647315): adseverin [K05768]
  LYN (123644610): tyrosine-protein kinase Lyn isoform X1 [K05854; EC 2.7.10.2]
  SYK (123646461): tyrosine-protein kinase SYK isoform X1 [K05855; EC 2.7.10.2]
  CREB1 (123644073): cyclic AMP-responsive element-binding protein 1 isoform X1 [K05870]
  RBPJL (123622623): recombining binding protein suppressor of hairless-like protein [K06053]
  RBPJ (123637349): recombining binding protein suppressor of hairless isoform X1 [K06053]
  KAT2A (123620951): histone acetyltransferase KAT2A [K06062; EC 2.3.1.48]
  KAT2B (123628379): histone acetyltransferase KAT2B isoform X1 [K06062; EC 2.3.1.48]
  SNW1 (123646032): SNW domain-containing protein 1 isoform X1 [K06063]
  123630240: histone deacetylase 1-like [K06067; EC 3.5.1.98]
  HDAC2 (123633182): histone deacetylase 2 [K06067; EC 3.5.1.98]
  123634666: LOW QUALITY PROTEIN: histone deacetylase 1-like [K06067; EC 3.5.1.98]
  HDAC1 (123635833): histone deacetylase 1 [K06067; EC 3.5.1.98]
  RB1 (123649357): retinoblastoma-associated protein isoform X1 [K06618]
  123645633: cyclin-dependent kinase inhibitor 2A [K06621]
  CDKN1B (123639989): cyclin-dependent kinase inhibitor 1B [K06624]
  CDKN1A (123632883): cyclin-dependent kinase inhibitor 1 [K06625]
  CCNE1 (123624519): G1/S-specific cyclin-E1 isoform X1 [K06626]
  CCNE2 (123644579): G1/S-specific cyclin-E2 isoform X1 [K06626]
  CCNA2 (123638601): cyclin-A2 [K06627]
  CCNA1 (123649215): cyclin-A1 isoform X1 [K06627]
  YWHAE (123620707): 14-3-3 protein epsilon [K06630]
  123627975: E3 ubiquitin-protein ligase Mdm2-like [K06643; EC 2.3.2.27]
  MDM2 (123639534): E3 ubiquitin-protein ligase Mdm2 isoform X1 [K06643; EC 2.3.2.27]
  MAD1L1 (123632560): mitotic spindle assembly checkpoint protein MAD1 isoform X1 [K06679]
  123631673: class I histocompatibility antigen, Gogo-B*0102 alpha chain-like isoform X1 [K06751]
  123631675: patr class I histocompatibility antigen, B-2 alpha chain-like isoform X1 [K06751]
  123631677: patr class I histocompatibility antigen, A-2 alpha chain-like [K06751]
  123631716: HLA class I histocompatibility antigen, alpha chain G-like isoform X1 [K06751]
  IKBKG (123628501): NF-kappa-B essential modulator isoform X1 [K07210]
  KRAS (123639921): GTPase KRas [K07827]
  NRAS (123635081): GTPase NRas [K07828]
  RASA2 (123630043): ras GTPase-activating protein 2 isoform X1 [K08053]
  HPN (123624496): serine protease hepsin isoform X1 [K08665; EC 3.4.21.106]
  123647634: cyclic AMP-responsive element-binding protein 5 isoform X1 [K09047]
  CREB3L3 (123633885): cyclic AMP-responsive element-binding protein 3-like protein 3 isoform X1 [K09048]
  CREB3L4 (123634008): cyclic AMP-responsive element-binding protein 3-like protein 4 isoform X1 [K09048]
  CREB3L1 (123642645): cyclic AMP-responsive element-binding protein 3-like protein 1 isoform X1 [K09048]
  CREB3 (123646158): cyclic AMP-responsive element-binding protein 3 [K09048]
  CREB3L2 (123647675): cyclic AMP-responsive element-binding protein 3-like protein 2 isoform X1 [K09048]
  ATF6B (123631772): cyclic AMP-dependent transcription factor ATF-6 beta [K09049]
  REL (123636942): proto-oncogene c-Rel [K09254]
  IRF7 (123642940): interferon regulatory factor 7 isoform X1 [K09447]
  DNAJA3 (123632329): DnaJ homolog subfamily A member 3 [K09504]
  TRAF5 (123627059): TNF receptor-associated factor 5 isoform X1 [K09849]
  PMAIP1 (123621605): phorbol-12-myristate-13-acetate-induced protein 1 [K10131]
  CCND2 (123640152): G1/S-specific cyclin-D2 [K10151]
  CCND3 (123631868): G1/S-specific cyclin-D3 isoform X1 [K10152]
  UBE3A (123645057): ubiquitin-protein ligase E3A isoform X1 [K10587; EC 2.3.2.26]
  DDB1 (123641249): DNA damage-binding protein 1 [K10610]
  UBR4 (123635913): E3 ubiquitin-protein ligase UBR4 isoform X1 [K10691; EC 2.3.2.27]
  JAK1 (123635562): tyrosine-protein kinase JAK1 [K11217; EC 2.7.10.2]
  JAK3 (123639564): tyrosine-protein kinase JAK3 isoform X1 [K11218; EC 2.7.10.2]
  123620959: signal transducer and activator of transcription 5A [K11223]
  STAT5B (123620957): signal transducer and activator of transcription 5B isoform X1 [K11224]
  123628275: late histone H2B.L4-like [K11252]
  123633894: histone H2B type 2-F-like isoform X1 [K11252]
  123633898: histone H2B type 2-E [K11252]
  123633899: histone H2B type 2-E [K11252]
  123633903: histone H2B type 2-E [K11252]
  123638393: histone H2B type 1-M [K11252]
  123638394: histone H2B type 1-K [K11252]
  123638396: histone H2B type 1-J [K11252]
  123638397: histone H2B type 1-C/E/F/G/I [K11252]
  123638398: histone H2B type 1-N [K11252]
  123638399: histone H2B type 1-C/E/F/G/I [K11252]
  123638400: histone H2B type 1-C/E/F/G/I-like [K11252]
  123638401: histone H2B type 1-C/E/F/G/I-like [K11252]
  123638402: histone H2B type 1-H-like [K11252]
  123638403: histone H2B type 2-F [K11252]
  123638404: histone H2B type 2-E-like [K11252]
  123638793: histone H2B type 1-H-like [K11252]
  123638923: histone H2B type 1-A isoform X1 [K11252]
  123638926: histone H2B type 1-A-like [K11252]
  123646849: histone H2B type 2-E1 [K11252]
  123648873: H2B.U histone 2 [K11252]
  123649115: histone H2B type 3-B [K11252]
  123633896: histone H4 [K11254]
  123638407: histone H4 [K11254]
  123638408: histone H4 [K11254]
  123638409: histone H4 [K11254]
  123638410: histone H4 [K11254]
  123638411: histone H4 [K11254]
  123639973: histone H4 [K11254]
  HDAC3 (123637903): histone deacetylase 3 [K11404; EC 3.5.1.98]
  HDAC8 (123628899): histone deacetylase 8 isoform X1 [K11405; EC 3.5.1.98]
  HDAC5 (123621017): histone deacetylase 5 isoform X1 [K11406; EC 3.5.1.98]
  HDAC4 (123643215): histone deacetylase 4 isoform X1 [K11406; EC 3.5.1.98]
  HDAC6 (123628370): histone deacetylase 6 isoform X1 [K11407; EC 3.5.1.98]
  HDAC7 (123640469): histone deacetylase 7 isoform X1 [K11408; EC 3.5.1.98]
  HDAC9 (123647623): histone deacetylase 9 [K11409; EC 3.5.1.98]
  HDAC11 (123638143): histone deacetylase 11 isoform X1 [K11418; EC 3.5.1.98]
  123629102: ATP-dependent RNA helicase DDX3X isoform X1 [K11594; EC 5.6.2.7]
  CHD4 (123640119): chromodomain-helicase-DNA-binding protein 4 isoform X1 [K11643; EC 5.6.2.-]
  USP7 (123632364): ubiquitin carboxyl-terminal hydrolase 7 isoform X1 [K11838; EC 3.4.19.12]
  DLG1 (123630419): disks large homolog 1 isoform X1 [K12076]
  EGR2 (123649935): E3 SUMO-protein ligase EGR2 isoform X1 [K12496]
  EGR3 (123626414): early growth response protein 3 isoform X1 [K12497]
  HNRNPK (123645771): heterogeneous nuclear ribonucleoprotein K isoform X1 [K12886]
  BAK1 (123632819): bcl-2 homologous antagonist/killer [K14021]
  VDAC3 (123626606): voltage-dependent anion-selective channel protein 3 isoform X1 [K15041]
  VAC14 (123625456): protein VAC14 homolog isoform X1 [K15305]
  RANBP1 (123626162): ran-specific GTPase-activating protein isoform X1 [K15306]
  123643341: nuclear body protein SP140-like protein isoform X1 [K15413]
  123643470: nuclear autoantigen Sp-100-like isoform X1 [K15413]
  SND1 (123647317): staphylococcal nuclease domain-containing protein 1 [K15979]
  MRPS18B (123631688): 28S ribosomal protein S18b, mitochondrial isoform X1 [K16174]
  SCRIB (123644890): protein scribble [K16175]
  EIF2AK2 (123636797): interferon-induced, double-stranded RNA-activated protein kinase isoform X1 [K16195; EC 2.7.11.1]
  YWHAB (123622634): 14-3-3 protein beta/alpha [K16197]
  YWHAQ (123636586): 14-3-3 protein theta [K16197]
  YWHAZ (123644808): 14-3-3 protein zeta/delta [K16197]
  YWHAH (123625877): 14-3-3 protein eta isoform X1 [K16198]
  YWHAG (123632590): 14-3-3 protein gamma [K16198]
  RBL2 (123625011): retinoblastoma-like protein 2 [K16332]
  HDAC10 (123640769): polyamine deacetylase HDAC10 isoform X1 [K18671; EC 3.5.1.98]
